2763644.3 (emmamglass/ProbioticsAndWomensHealth): Reactions with no subsystem
Organism: Zhenpiania hominis
86 reactions and 137 genes.
Identifiers like vai:BU251_08530 are KEGG genes, often of other species, which seem to stand in for this genome's matching genes.

- 2 GTP <=> 2 PPi + 2 H+ + cdiGMP in the cytosol. Pled (EC 2.7.7.65), encoded by vai:BU251_08530 or caby:Cabys_1929 or dba:Dbac_0028 or kal:KALB_2852 or cdrk:B9W14_09790 or tjr:TherJR_1765 or ddf:DEFDS_0740 or mmaz:MmTuc01_3093 or pdc:CDIF630_00650 or ddf:DEFDS_0225 or magn:WV31_18420 or kst:KSMBR1_1896 or micg:GJV80_17860 or mhor:MSHOH_2111 or eaa:I862_02625 or pfac:PFJ30894_00939 or caby:Cabys_1654 or cfd:CFNIH1_17635 or ric:BA173_06285 or sbx:CA265_01480 or fsi:Flexsi_2012 or sbo:SBO_1567 or cst:CLOST_0104 or dma:DMR_24880 or sun:SUN_0838 or nap:C3L23_05350 or cfus:CYFUS_005152 or mzi:HWN40_06070 or mbak:MSBR3_0584 or acp:A2cp1_2397 or ark:D6B99_10460 or dsf:UWK_03168 or lit:FPZ52_07580 or mmet:MCMEM_0128.
- H2O + cdiGMP <=> 5'-Phosphoguanylyl(3'->5')guanosine + H+ in the cytosol. Phosphodiesterase (Misleading) (EC 3.1.4.52), encoded by ksc:CD178_02739 or enf:AKI40_0896 or esc:Entcl_0775.
- tRNA with a 3' cytidine + CTP <=> tRNA with a 3' CC + PPi + H+ in the cytosol. CTP:tRNA cytidylyltransferase (EC 2.7.7.72), encoded by dae:Dtox_0608 or capr:EQM14_05830.
- tRNA with a 3' CC + ATP <=> tRNA with a 3' CCA end + PPi + H+ in the cytosol. ATP:tRNA adenylyltransferase (EC 2.7.7.72), encoded by dae:Dtox_0608 or capr:EQM14_05830.
- N-Acetylmuramoyl-Ala + H2O <=> N-Acetyl-D-muramoate + L-Alanine in the cytosol. N-Acetylmuramoyl-Ala amidohydrolase (EC 3.5.1.28), encoded by abut:Ami103574_14965 or cfm:BJL90_03590 or ruj:E5Z56_10245 or amic:Ami3637_01885 or arf:AR1Y2_1329 or pxv:FXF36_11495 or bmyc:DJ92_2285 or cth:Cthe_0605 or bcy:Bcer98_3449 or roc:HF520_02550 or sgy:Sgly_0529 or aur:HMPREF9243_1865 or amij:EQM06_05315 or rim:ROI_36590 or roc:HF520_10795 or mas:Mahau_2120.
- 0.5 L-Alanine + 0.25 L-Arginine + 0.5 L-Asparagine + 0.5 L-Aspartate + 0.05 L-Cysteine + 0.25 L-Glutamine + 0.5 L-Glutamate + 0.5 Glycine + 0.05 L-Histidine + 0.5 L-Isoleucine + 0.5 L-Leucine + 0.5 L-Lysine + 0.25 L-Methionine + 0.5 L-Phenylalanine + 0.25 L-Proline + 0.5 L-Serine + 0.5 L-Threonine + 0.05 L-Tryptophan + 0.25 L-Tyrosine + 0.5 L-Valine + H2O + 20 ATP => Protein biosynthesis + 20 ADP + 20 Phosphate in the cytosol. Protein biosynthesis, no gene assigned.
- 0.4 Protein biosynthesis + 0.15 RNA transcription + 0.05 DNA replication + 0.05 Lipid + 0.2 Cell Wall polymer + 0.2 Cofactor Pool + 20 H2O + 20 ATP => Biomass + 20 ADP + 20 Phosphate in the cytosol. Biomass Reaction, no gene assigned.
- 2 S-Adenosyl-L-methionine + Cobalt-precorrin 6B <=> Cobalt-precorrin 8 + 2 S-Adenosyl-homocysteine + CO2 + H+ in the cytosol. precorrin-6Y C5,15-methyltransferase (decarboxylating) (EC 2.1.1.132), encoded by mig:Metig_1024.
- Base Q + tRNA guanine <=> tRNA queuine + Guanine in the cytosol. tRNA-guanine:queuine tRNA-ribosyltransferase (EC 2.4.2.29), encoded by psf:PSE_3210 or amij:EQM06_05560.
- dTDPglucose <=> dTDP-galactose in the cytosol. dTDPglucose 4-epimerase (EC 5.1.3.2), encoded by mtho:MOTHE_c06240 or mel:Metbo_2083 or vfu:vfu_A01168.
- Adenosine 3-5-bisphosphate + H2O => Phosphate + AMP in the cytosol. 3'(2'),5'-BISPHOSPHATE-NUCLEOTIDASE-RXN (EC 3.1.3.7), encoded by rca:Rcas_1129 or abut:Ami103574_06765 or abut:Ami103574_03405 or des:DSOUD_2773 or dat:HRM2_10850 or kst:KSMBR1_2007.
- Se-Adenosylselenohomocysteine + H2O <=> Selenohomocysteine + Adenosine in the cytosol. Se-Adenosylselenohomocysteine hydrolase (EC 3.3.1.1), encoded by amic:Ami3637_06020.
- 2 H+ + 2 Reducedferredoxin <=> 2 Oxidizedferredoxin + H2 in the cytosol. (FeFe)-hydrogenase (EC 1.12.7.2, 1.12.99.-), encoded by abi:Aboo_0673 or cia:BEN51_00210 or nth:Nther_0884 or harc:HARCEL1_02940 or dat:HRM2_26580 or dwd:DSCW_39420 or ccb:Clocel_4097.
- 12 Reduced-ferredoxins + 40 H2O + 40 ATP + N2 <=> 12 Oxidized-ferredoxins + 40 ADP + 40 Phosphate + 2 NH3 + 26 H+ + 3 H2 in the cytosol. rxn41598_c (EC 1.18.6.2), no gene assigned.
- 5beta-Cholestane-3alpha,7alpha,26-triol + NAD <=> 3alpha,7alpha-Dihydroxy-5beta-cholestan-26-al + NADH + H+ in the cytosol. rxn03282 (EC 1.1.1.1), encoded by mmw:Mmwyl1_2290 or mas:Mahau_2786 or bfr:BF1290.
- H2S + 3 H2O + NADP <=> Sulfite + NADPH + 5 H+ in the cytosol. Hydrogen Sulfide Nadp Oxidoreductase, encoded by rpc:RPC_0660 or ttm:Tthe_1594.
- H2S2O3 + O-Acetyl-L-serine + trdrd <=> Acetate + H+ + Sulfite + L-Cysteine + trdox in the cytosol. O3-Acetyl-L-serine acetate-lyase (adding hydrogen sulfide) (EC 2.5.1.47, 2.5.1.49), encoded by bhf:C3V43_04760 or ral:Rumal_1884 or rix:RO1_42310 or clb:Clo1100_3840 or amij:EQM06_02395.
- tRNA uridine + C15812 + ATP <=> tRNA containing s2U + C15811 + PPi + AMP in the cytosol. [enzyme]-S-sulfanylcysteine:tRNA-uridine sulfurtransferase(ATP-hydrolysing) (EC 2.8.1.4), encoded by rxy:Rxyl_1354 or crs:FQB35_06785.
- Pyruvate + 2-Hydroxyethyl-ThPP <=> (2S)-2-hydroxy-2-methyl-3-oxobutanoate + TPP in the cytosol. (S)-2-Acetolactate pyruvate-lyase (carboxylating) (EC 2.2.1.6), encoded by cpat:CLPA_c06280 or amic:Ami3637_06990 or amij:EQM06_00395.
- 2-Oxobutyrate + 2-Hydroxyethyl-ThPP <=> 2-Aceto-2-hydroxybutanoate + TPP in the cytosol. (S)-2-Aceto-2-hydroxybutanoate pyruvate-lyase (carboxylating) (EC 2.2.1.6), encoded by cpat:CLPA_c06280 or amic:Ami3637_06990 or amij:EQM06_00395.
- Pyruvate + 2-Hydroxyethyl-ThPP <=> TPP + ALCTT in the cytosol. 2-Acetolactate pyruvate-lyase (carboxylating) (EC 2.2.1.6), encoded by cpat:CLPA_c06280 or amic:Ami3637_06990 or amij:EQM06_00395.
- H2O2 + Methanol => Formaldehyde + 2 H2O in the cytosol. Methanol Hydrogen Peroxide Oxidoreductase (EC 1.11.1.21, 1.11.1.6, 1.11.1.7), encoded by amic:Ami3637_15845.
- Vitamin K + NADH + H+ <=> Reduced Vitamin K + NAD in the cytosol. NADH:(quinone-acceptor) oxidoreductase (EC 1.6.5.2), encoded by pta:HPL003_22655 or dat:HRM2_16600 or hch:HCH_03407 or pdo:PSDT_1389 or dgi:Desgi_2643 or oat:OAN307_c43420 or mtp:Mthe_1261.
- (2Z,6Z,10Z,14Z,18Z,22Z,26Z,30Z,34E,38E)-3,7,11,15,19,23,27,31,35,39,43-undecamethyltetratetraconta-2,6,10,14,18,22,26,30,34,38,42-undecaen-1-yl phosphate + UDP-glucose <=> alpha-D-Glucopyranosyl-diphospho-ditrans,octacis-undecaprenol + UMP in the cytosol. UDP-glucose:ditrans,octacis-undecaprenyl-phosphate glucose phosphotransferase (EC 2.7.8.31), encoded by pbor:BSF38_00473 or saci:Sinac_5390 or hni:W911_04430.
- ATP + N-Acetyl-beta-D-glucosamine <=> 2-acetamido-2-deoxy-1-O-phosphonato-alpha-D-glucopyranose + ADP + H+ in the cytosol. ATP:N-acetyl-D-glucosamine 1-phosphotransferase (EC 2.7.1.162), encoded by mro:MROS_1678 or neo:CYG48_15155.
- NAD + Dihydrolipoamide <=> NADH + H+ + Lipoamide in the cytosol. Dihydrolipoamide Dehydrogenase (EC 1.8.1.4), encoded by fpla:A4U99_06850.
- Lipoamide + Pyruvate + H+ => S-Acetyldihydrolipoamide + CO2 in the cytosol. PYRUVATEDECARB-RXN (EC 1.2.4.1), encoded by acti:UA75_12010 or lwd:JCM16777_0427.
- H+ + 3-Methyl-2-oxobutanoate + Lipoamide => S-(2-Methylpropionyl)-dihydrolipoamide + CO2 in the cytosol. 3-Methyl-2-Oxobutanoate:Lipoamide Oxidoreductase(Decarboxylating And Acceptor-2-Methylpropanoylating) (EC 1.2.4.4), encoded by vbs:EGM51_15505 or sta:STHERM_c19760.
- 2-Oxo-3-methylvalerate + H+ + Lipoamide <=> S-(2-Methylbutanoyl)-dihydrolipoamide + CO2 in the cytosol. 2-oxoisovalerate dehydrogenase, putative / 3-methyl-2-oxobutanoate dehydrogenase, putative / branched-chain alpha-keto acid dehydrogenase E1 alpha subunit, putative (EC 1.2.4.4), encoded by vbs:EGM51_15505 or sta:STHERM_c19760.
- Fructoselysine 6-phosphate + H2O <=> D-Lysine + beta-D-Glucose 6-phosphate in the cytosol. R08125 (EC 3.5.-.-), encoded by alf:CFBP5473_24040.
- AMP + 2 Cytochrome c3+ + Selenite <=> 2 Cytochrome c2+ + Adenylylselenate in the cytosol. AMP,sulfite:(acceptor) oxidoreductase (EC 1.8.99.2), encoded by ehl:EHLA_0508.
- Adenylylselenate + ATP <=> 3'-Phosphoadenylylselenate + ADP + H+ in the cytosol. ATP:adenylylsulfate 3'-phosphotransferase (EC 2.7.1.25), encoded by rpe:RPE_1761 or och:CES85_5323 or sta:STHERM_c16170 or brk:CWS35_01960 or xau:Xaut_1400 or cfm:BJL90_12025 or gur:Gura_3828 or rpc:RPC_4017 or pmob:HG718_01310.
- Citrate <=> Isocitrate in the cytosol. Aconitate Hydratase, Glyoxysome (EC 4.2.1.3), encoded by amic:Ami3637_12635.
- H2O + NAD + UDP-glucose => UDPglucuronate + NADH + 4 H+ in the cytosol. Udp Glucose Nad 6 Oxidoreductase, encoded by tto:Thethe_00869 or bhu:bhn_I1055 or lrm:LRC_01090 or sst:SSUST3_0748.
- 2-Dehydro-D-galactonate + NADP <=> 2,5-diketo-D-gluconate + NADPH + H+ in the cytosol. 2-dehydro-L-idonate:NADP+ 5-oxidoreductase (EC 1.1.1.274), encoded by lacy:A4V08_24245 or shy:SHJG_0670 or mmil:sm9_1609 or meg:DKB62_07855 or lac:LBA1026.
- 3-Oxo-2-methylpropanoate + NAD + CoA <=> NADH + CO2 + Propionyl-CoA in the cytosol. 2-Methyl-3-oxopropanoate:NAD+ oxidoreductase (CoA-propanoylating) (EC 1.2.1.27), encoded by blab:EYS05_07440.
- H2O + 2 NAD + L-Histidinol <=> 2 NADH + 3 H+ + L-Histidine in the cytosol. Histidinol dehydrogenase (EC 1.1.1.23), encoded by cdf:CD630_15820.
- Monocarboxylic acid amide + H2O <=> NH3 + Carboxylic acid in the cytosol. Monocarboxylic acid amide amidohydrolase (EC 3.5.1.4), encoded by lagg:B0E33_10030.
- Purine + Ribose 1-phosphate => Nebularine + Phosphate in the cytosol. Purine-Nucleoside:Phosphate Ribosyltransferase (EC 2.4.2.1), encoded by olo:ADJ70_08330 or amij:EQM06_06780.
- H2O + ATP + Selenomethionine <=> Se-Adenosylselenomethionine + Phosphate + PPi + H+ in the cytosol. Atp:L-Selenomethione S-Adenosyltransferase (EC 2.5.1.6), encoded by amij:EQM06_11585.
- H2O + 1,3-Bisphospho-D-glycerate => Phosphate + H+ + 3-Phosphoglycerate in the cytosol. Acylphosphatase (EC 3.6.1.7), encoded by cts:Ctha_1363.
- H+ + 5 PRPP + 3 Quinolinate => 6 PPi + 13 CO + 3 Nicotinate ribonucleotide in the cytosol. Nicotinate Nucleotide Pyrophosphate Phosphoribosyltransferase Carboxylating, encoded by bprl:CL2_05770.
- CDP-1,2-dihexadecanoylglycerol + H2O <=> 1,2-dihexadecanoyl-sn-glycerol 3-phosphate + CMP + H+ in the cytosol. CDP-Diacylglycerol pyrophostatase (n-C16:0) (EC 3.6.1.26), no gene assigned.
- H2O + 1,2-dihexadecanoyl-sn-glycerol 3-phosphate <=> H+ + Palmitate + 2-hexadecanoyl-sn-glycerol 3-phosphate in the cytosol. Phospholipase A1 (phosphatidate, n-C16:0) (periplasm) (EC 3.1.1.32), no gene assigned.
- 2-hexadecanoyl-sn-glycerol 3-phosphate + H2O <=> 2 H+ + Glycerol-3-phosphate + Palmitate in the cytosol. Lysophospholipase L2 (2-acylglycerophosphotidate, n-C16:0) (EC 3.1.1.5), no gene assigned.
- Glycerol-3-phosphate + CDP-1,2-dihexadecanoylglycerol <=> Phosphatidylglycerophosphate dihexadecanoyl + CMP in the cytosol. Phosphatidylglycerol synthase (n-C16:0) (EC 2.7.8.5), no gene assigned.
- 0.005 Phosphatidylglycerophosphate ditetradecanoyl + 0.005 Phosphatidylglycerophosphate dihexadecanoyl + 0.005 Phosphatidylglycerol dioctadecanoyl + 0.005 Diglucosyl-1,2 dipalmitoylglycerol + 0.005 Diglucosyl-1,2 dimyristoylglycerol + 0.005 Monoglucosyl-1,2 dipalmitoylglycerol + 0.005 Monoglucosyl-1,2 dimyristoylglycerol => Lipid in the cytosol. Lipid composition, no gene assigned.
- Glycerol-3-phosphate + Myristoyl-CoA <=> CoA + 1-tetradecanoyl-sn-glycerol 3-phosphate in the cytosol. myristoyl-glycerol-3-phosphate O-acyltransferase (EC 2.3.1.15), no gene assigned.
- Myristoyl-CoA + 1-tetradecanoyl-sn-glycerol 3-phosphate + H+ <=> 1,2-ditetradecanoyl-sn-glycerol 3-phosphate + CoA in the cytosol. myristoyl-1-acylglycerol-3-phosphate O-acyltransferase (EC 2.3.1.51), no gene assigned.
- CDP-1,2-ditetradecanoylglycerol + H2O <=> CMP + H+ + 1,2-ditetradecanoyl-sn-glycerol 3-phosphate in the cytosol. CDP-Diacylglycerol pyrophostatase (n-C14:0) (EC 3.6.1.26), no gene assigned.
- ATP + 1,2-Diacyl-sn-glycerol ditetradecanoyl <=> ADP + 1,2-ditetradecanoyl-sn-glycerol 3-phosphate in the cytosol. diacylglycerol kinase (n-C14:0) (EC 2.7.1.107), no gene assigned.
- Glycerol-3-phosphate + CDP-1,2-ditetradecanoylglycerol <=> Phosphatidylglycerophosphate ditetradecanoyl + CMP in the cytosol. Phosphatidylglycerol synthase (n-C14:0) (EC 2.7.8.5), no gene assigned.
- ATP + 1,2-Diacyl-sn-glycerol dihexadecanoyl <=> ADP + 1,2-dihexadecanoyl-sn-glycerol 3-phosphate in the cytosol. diacylglycerol kinase (n-C16:0) (EC 2.7.1.107), no gene assigned.
- 1,2-Diacyl-sn-glycerol dihexadecanoyl + UDP-glucose <=> Monoglucosyl-1,2 dipalmitoylglycerol + UDP in the cytosol. palmitoyl-UDP-glucosyltransferase (monoglucosyl), no gene assigned.
- UDP-glucose + Monoglucosyl-1,2 dipalmitoylglycerol <=> Diglucosyl-1,2 dipalmitoylglycerol + UDP in the cytosol. palmitoyl-UDP-glucosyltransferase (diglucosyl), no gene assigned.
- strcoa + 1-octadecanoyl-sn-glycerol 3-phosphate + H+ <=> 1,2-dioctadecanoyl-sn-glycerol 3-phosphate + CoA in the cytosol. stearoyl-1-acylglycerol-3-phosphate O-acyltransferase (EC 2.3.1.51), no gene assigned.
- cardiolipin tetraoctadecanoyl + H2O <=> 1,2-dioctadecanoyl-sn-glycerol 3-phosphate + Phosphatidylglycerol dioctadecanoyl in the cytosol. cardiolipin hydrolase (periplasm, n-C18:0), no gene assigned.
- 2 Phosphatidylglycerol dioctadecanoyl <=> cardiolipin tetraoctadecanoyl + Glycerol in the cytosol. cardiolipin synthase (periplasmic, n-C18:0), no gene assigned.
- 2 K+ [extracellular] + 3 Na+ [extracellular] + H2O [extracellular] + ATP [cytosol] <=> 2 K+ [cytosol] + 3 Na+ [cytosol] + ADP [cytosol] + Phosphate [cytosol] + H+ [cytosol]. Sodium Pump (EC 3.6.3.9, 7.2.2.l), no gene assigned.
- NADH-P-OR-NOP + O2 + 2 H+ + ABEE <=> p-Aminophenol + NAD(P)+ + H2O + CO2 in the cytosol. 4-Aminobenzoate Hydroxylase (EC 1.14.13.27), no gene assigned.
- 2 O2 + 2 NO + NADH-P-OR-NOP <=> H+ + 2 Nitrate + NAD(P)+ in the cytosol. Nitric Oxide,Nad(P)H:Oxygen Oxidoreductase (EC 1.14.12.17), no gene assigned.
- 3 Nitrite <=> Nitrate + H2O + H+ + 2 NO in the cytosol. Nitrite:Nitrite Oxidoreductase (EC 1.7.6.1), no gene assigned.
- dATP + 0.5 dCTP + TTP + 0.5 dGTP + 4 ATP + H2O => DNA replication + 4 ADP + 4 Phosphate + PPi in the cytosol. DNA replication, no gene assigned.
- 1,2-Diacyl-sn-glycerol ditetradecanoyl + UDP-glucose <=> Monoglucosyl-1,2 dimyristoylglycerol + UDP in the cytosol. myristoyl-UDP-glucosyltransferase (monoglucosyl), no gene assigned.
- UDP-glucose + Monoglucosyl-1,2 dimyristoylglycerol <=> Diglucosyl-1,2 dimyristoylglycerol + UDP in the cytosol. myristoyl-UDP-glucosyltransferase (diglucosyl), no gene assigned.
- NADPH + O2 + 2 H+ + strcoa <=> Octadecenoyl-CoA + 2 H2O + NADP in the cytosol. stearoyl-CoA desaturase (n-C18:0CoA -> n-C18:1CoA), no gene assigned.
- 8 H2O + 8 NAD + 7 O2 + 8 CoA + Octadecenoyl-CoA <=> 8 NADH + 9 Acetyl-CoA + 7 H2O2 + 9 H+ in the cytosol. Fatty acid oxidation (double bond on odd num. carbon), peroxisomal, no gene assigned.
- 0.005 Mn2+ + 0.005 Ca2+ + 0.005 BIOT + 0.005 PAN + 0.005 Pyridoxol + 0.005 Folate + 0.005 Nicotinamide + 0.005 ABEE + 0.005 Riboflavin + 0.005 Thiamin + 0.005 Co2+ + 0.005 Mg + 0.005 Na+ + 0.005 Fe2+ + 0.005 K+ + 0.005 Cl- + 0.005 Acetyl-CoA + 0.0005 CoA + 0.0005 FAD + 0.005 NAD + 0.005 NADH + 0.005 NADP + 0.005 NADPH + 0.005 ATP + 0.005 ADP + 0.5 Phosphate + 0.005 PPi + 0.005 GTP + 0.005 GDP => Cofactor Pool in the cytosol. Cofactor Pool, no gene assigned.
- H2O + 7 ATP + 14 NADPH + 8 Acetyl-CoA + 6 H+ => 14 NADP + 7 ADP + 7 Phosphate + 8 CoA + Palmitate in the cytosol. FA_Synth, no gene assigned.
- 6 H2O + 6 NAD + 5 O2 + 6 CoA + Tetradecenoyl-CoA <=> 6 NADH + 7 Acetyl-CoA + 5 H2O2 + 7 H+ in the cytosol. Fatty acid oxidation (double bond on odd num. carbon), peroxisomal, no gene assigned.
- CDPglycerol + N-Acetyl-beta-D-mannosaminyl-1,4-N-acetyl-D- glucosaminyldiphosphoundecaprenol => CMP + Teichoic acid in the cytosol. Teichoic acid biosynthesis, no gene assigned.
- 0.05 Teichoic acid + 1.5 generic peptidoglycan (mass) => Cell Wall polymer in the cytosol. Gram positive cell wall biosynthesis, no gene assigned.
- NADPH + O2 + 2 H+ + Myristoyl-CoA <=> Tetradecenoyl-CoA + 2 H2O + NADP in the cytosol. Myristicoyl-CoA desaturase (n-C14:0CoA -> n-C14:1CoA), no gene assigned.
- Undecaprenyl-diphospho-N-acetylmuramoyl-(N-acetylglucosamine)-L-alanyl-gamma-D-glutamyl-L-lysyl-D-alanyl-D-alanine + Undecaprenyl-diphospho-N-acetylmuramoyl--N-acetylglucosamine-L-ala-D-glu-meso-2-6-diaminopimeloyl-D-ala-D-ala + 4 ATP + H2O => generic peptidoglycan (mass) + Bactoprenyl diphosphate + 0.5 D-Alanine + 4 ADP + 4 Phosphate in the cytosol. Peptidoglycan synthesis, no gene assigned.
- H2O + UDPMurAc(oyl-L-Ala-D-gamma-Glu-L-Lys-D-Ala-D-Ala) <=> UDP-N-acetylmuramoyl-L-alanyl-D-glutamyl-L-lysyl-D-alanine + D-Alanine in the cytosol. UDP-N-acetylmuramoyl-L-alanyl-gamma-D-glutamyl-L-lysyl-D-alanyl-D-alanine carboxypeptidase, no gene assigned.
- H2O + UDP-N-acetylmuramoyl-L-alanyl-D-glutamyl-L-lysyl-D-alanyl-D-alanine <=> UDP-N-acetylmuramoyl-L-alanyl-D-glutamyl-L-lysyl-D-alanine + D-Alanine in the cytosol. Udp-N-Acetylmuramoyl-L-Alanyl-Gamma-D-Glutamyl-L-Lysyl-D-Alanyl-D-Alanine Carboxypeptidase (EC 3.4.17.8), no gene assigned.
- 3 O2 + 6 H+ + ProtoporphyrinogenIX <=> 6 H2O + Protoporphyrin in the cytosol. Protoporphyrinogen oxidase (EC 1.3.3.4), no gene assigned.
- 3 Fumarate + ProtoporphyrinogenIX <=> 3 Succinate + Protoporphyrin in the cytosol. protoporphyrinogen oxidase (anaerobic) (EC 1.3.3.4), no gene assigned.
- ATP + H2CO3 + AIR => ADP + Phosphate + H+ + 5'-Phosphoribosyl-4-carboxy-5-aminoimidazole in the cytosol. NCAIR synthetase and NCAIR mutase, no gene assigned.
- NADP + H+ + Fenchyl alcohol <=> NADPH + (R)-(+)-Citronellal in the cytosol. alcohol dehydrogenase [NAD(P)+] (EC 1.1.1.71), no gene assigned.
- (R)-(+)-Citronellal + H2O + NADP <=> NADPH + Decanoate in the cytosol. Aldehyde Dehydrogenase [Nad(P)+] (EC 1.2.1.5), no gene assigned.
- 0.5 CTP + 0.5 UTP + 2 ATP + 0.5 GTP + H2O => RNA transcription + 2 ADP + 2 Phosphate + PPi in the cytosol. RNA transcription, no gene assigned.
- UTP + Sedoheptulose7-phosphate <=> UDP + H+ + Sedoheptulose 1,7-bisphosphate in the cytosol. UTP:Sedoheptulose 7-phosphate 1-phosphotransferase (EC 2.7.1.11), no gene assigned.
- 8 ATP + 8 NADPH + 8 L-Glutamate => 8 NADP + 8 PPi + 8 AMP + 8 L-Glutamate1-semialdehyde in the cytosol. Glutamyl-tRNA Reductase (EC 1.2.1.70, 6.1.1.17), no gene assigned.
- NAD + Precorrin 2 <=> sirohydrochlorin 2 + NADH + 2 H+ in the cytosol. sirohydrochlorin dehydrogenase (NAD), no gene assigned.
- sirohydrochlorin 2 + Fe2+ <=> Siroheme + 2 H+ in the cytosol. sirohydrochlorin ferrochetalase, no gene assigned.